A KEGG organism pathway
Organism: Rhizosphaericola mali (Prokaryotes > Bacteria > Bacteroidota > Rhizosphaericola)
Projected from a reference pathway through KEGG orthologs, so not all of it need apply to this organism.

[Reaction sequence 1]
1) D-Galactose <=> alpha-D-Galactose (R10619, EC 5.1.3.3). Catalysed by aldose 1-epimerase: E0W69_008240, E0W69_018760.
2) alpha-D-Galactose => alpha-D-Galactose 1-phosphate. ATP + alpha-D-Galactose <=> ADP + alpha-D-Galactose 1-phosphate (R01092, EC 2.7.1.6). Catalysed by galactokinase: E0W69_003715.
3) alpha-D-Galactose 1-phosphate + UDP-glucose <=> UDP-alpha-D-galactose + D-Glucose 1-phosphate. UDP-glucose + alpha-D-Galactose 1-phosphate <=> D-Glucose 1-phosphate + UDP-alpha-D-galactose (R00955, EC 2.7.7.12). Catalysed by UDPglucose--hexose-1-phosphate uridylyltransferase: E0W69_003710.
4) UDP-alpha-D-galactose <=> UDP-glucose. UDP-glucose <=> UDP-alpha-D-galactose (R00291, EC 5.1.3.2). Catalysed by UDP-glucose 4-epimerase: galE (E0W69_001745).

[Further reactions]
  UDP-alpha-D-galactose <=> UDP-alpha-D-galactofuranose (R00505, EC 5.4.99.9). Catalysed by UDP-galactopyranose mutase: glf (E0W69_011725).
  D-Tagatose 6-phosphate <=> D-Tagatose 1,6-bisphosphate. D-Tagatose 6-phosphate + ATP <=> D-Tagatose 1,6-bisphosphate + ADP (R03236, EC 2.7.1.11). Catalysed by 6-phosphofructokinase 1: pfkA (E0W69_011635).
  D-Tagatose 6-phosphate <=> D-Tagatose 1,6-bisphosphate. CTP + D-Tagatose 6-phosphate <=> CDP + D-Tagatose 1,6-bisphosphate (R03237, EC 2.7.1.11). Catalysed by 6-phosphofructokinase 1: pfkA.
  D-Tagatose 6-phosphate <=> D-Tagatose 1,6-bisphosphate. UTP + D-Tagatose 6-phosphate <=> UDP + D-Tagatose 1,6-bisphosphate (R03238, EC 2.7.1.11). Catalysed by 6-phosphofructokinase 1: pfkA.
  D-Tagatose 6-phosphate <=> D-Tagatose 1,6-bisphosphate. ITP + D-Tagatose 6-phosphate <=> IDP + D-Tagatose 1,6-bisphosphate (R03239, EC 2.7.1.11). Catalysed by 6-phosphofructokinase 1: pfkA.
  Lactose => alpha-D-Glucose + D-Galactose. Lactose + H2O <=> alpha-D-Glucose + D-Galactose (R01678, EC 3.2.1.23). Catalysed by beta-galactosidase: E0W69_016305, E0W69_007965, E0W69_008070, E0W69_010690, E0W69_014585, E0W69_010835, E0W69_008080.
  alpha-D-Glucose <=> alpha-D-Glucose 6-phosphate. ATP + alpha-D-Glucose <=> ADP + alpha-D-Glucose 6-phosphate (R01786, EC 2.7.1.2). Catalysed by glucokinase: E0W69_000065, E0W69_004820.
  Galactan => D-Galactose. Galactan + H2O <=> D-Galactose + Galactan (R01105, EC 3.2.1.23). Catalysed by beta-galactosidase: E0W69_016305, E0W69_007965, E0W69_008070, E0W69_010690, E0W69_014585, E0W69_010835, E0W69_008080; beta-galactosidase: E0W69_003720, E0W69_015655.
  alpha-D-Galactosyl-(1->3)-1D-myo-inositol <=> D-Galactose + myo-Inositol. alpha-D-Galactosyl-(1->3)-1D-myo-inositol + H2O <=> myo-Inositol + D-Galactose (R01194, EC 3.2.1.22). Catalysed by alpha-galactosidase: E0W69_014595.
  Raffinose => Sucrose. Raffinose + H2O <=> D-Galactose + Sucrose (R01103, EC 3.2.1.22). Catalysed by alpha-galactosidase: E0W69_014595.
  Sucrose => D-Glucose + D-Fructose. Sucrose + H2O <=> D-Fructose + D-Glucose (R00801, EC 3.2.1.20). Catalysed by alpha-glucosidase: E0W69_016310, E0W69_010770, E0W69_008265.
  Melibiose => D-Galactose + D-Glucose. Melibiose + H2O <=> D-Galactose + D-Glucose (R01101, EC 3.2.1.22). Catalysed by alpha-galactosidase: E0W69_014595.
  Stachyose => D-Galactose + Raffinose. Stachyose + H2O <=> Raffinose + D-Galactose (R03634, EC 3.2.1.22). Catalysed by alpha-galactosidase: E0W69_014595.
  D-Gal alpha 1->6D-Gal alpha 1->6D-Glucose => Melibiose + D-Galactose. D-Gal alpha 1->6D-Gal alpha 1->6D-Glucose + H2O <=> D-Galactose + Melibiose (R05549, EC 3.2.1.22). Catalysed by alpha-galactosidase: E0W69_014595.
  D-Glucose 1-phosphate <=> alpha-D-Glucose 6-phosphate (R00959, EC 5.4.2.2). Catalysed by phosphoglucomutase: E0W69_019745.
  3-beta-D-Galactosyl-sn-glycerol <=> Glycerol + D-Galactose. 3-beta-D-Galactosyl-sn-glycerol + H2O <=> D-Galactose + Glycerol (R01104, EC 3.2.1.22). Catalysed by alpha-galactosidase: E0W69_014595.
  Epimelibiose <=> D-Mannose + D-Galactose. Epimelibiose + H2O <=> D-Mannose + D-Galactose (R01329, EC 3.2.1.22). Catalysed by alpha-galactosidase: E0W69_014595.
  Melibiitol <=> D-Sorbitol + D-Galactose. Melibiitol + H2O <=> D-Sorbitol + D-Galactose (R02926, EC 3.2.1.22). Catalysed by alpha-galactosidase: E0W69_014595.

The pathway described above: Galactose metabolism - Rhizosphaericola mali
KEGG pathway arac00052
Class: Metabolism > Carbohydrate metabolism

[Modules complete in this genome]
  Galactose degradation, Leloir pathway, galactose => alpha-D-glucose-1P (M00632)
  UDP-Gal biosynthesis, Gal => UDP-Gal (M00554)
  UDP-Galf biosynthesis, UDP-Glc => UDP-Galf (M01004)
